MapMan bin: RNA processing > spliceosome-mediated pre-mRNA splicing > U2-type major spliceosome > U2 snRNP complex > pre-mRNA splicing factor complex > component *(SFPS/DRT111)
Species: Solanum tuberosum
Database: MapMan bin assignment (Mercator4 v7, UniTato)
Identifier: 15.1.1.2.6.2
Parent bin: RNA processing > spliceosome-mediated pre-mRNA splicing > U2-type major spliceosome > U2 snRNP complex > pre-mRNA splicing factor complex

Genes assigned to this bin (1):
- Soltu.DM.02G012820
